# Biotin metabolism - Cytobacillus spongiae
KEGG pathway cspg00780
Organism: Cytobacillus spongiae (Prokaryotes > Bacteria > Bacilli > Cytobacillus)
Projected from a reference pathway through KEGG orthologs, so not all of it need apply to this organism.
Class: Metabolism > Metabolism of cofactors and vitamins

Biotin (vitamin H or vitamin B7) is the essential cofactor of biotin-dependent carboxylases, such as pyruvate carboxylase and acetyl-CoA carboxylase. Mammals cannot synthesize biotin, while in bacteria, fungi, and plants it is synthesized from pimelate thioester through different pathways. In E. coli and many organisms, pimelate thioester is derived from malonyl-ACP. The pathway starts with the methylation to malonyl-ACP methyl ester, followed by the fatty acid chain elongation cycle to form pimeloyl-ACP methyl ester, which is then demethylated to form pimeloyl-ACP. Pimeloyl-ACP is converted to biotin through the final four steps in the biotin bicyclic ring assembly, which are conserved among biotin-producing organisms. In B. subtilis, biotin is derived from pimeloyl-ACP formed by oxidative cleavage of long-chain acyl-ACPs. Some bacteria synthesize biotin from pimeloyl-CoA derived from pimelate. Biotin is covalently attached to biotin-dependent carboxylase by biotin protein ligase, also known as holocarboxylase synthase in mammals, to form an active holocarboxylase. After degradation of the biotinylated carboxylase into biocytin, it is further degraded by biotinidase to release free biotin, which is recycled in holocarboxylase synthesis. Biotin is catabolized by beta-oxidation of the valeric acid side chain or oxidation of sulfur in the heterocyclic ring.

[Pimeloyl-ACP biosynthesis, BioC-BioH pathway, malonyl-ACP => pimeloyl-ACP (module M00572, partly present)]
1) Malonyl-[acyl-carrier protein] => Malonyl-[acp] methyl ester. Reaction R09543. No gene is listed for this step.
2) Malonyl-[acp] methyl ester => 3-Ketoglutaryl-[acp] methyl ester. Malonyl-[acp] methyl ester + Malonyl-[acyl-carrier protein] <=> 3-Ketoglutaryl-[acp] methyl ester + CO2 + Acyl-carrier protein (R10115, EC 2.3.1.179). Catalysed by 3-oxoacyl-[acyl-carrier-protein] synthase II: fabF (LS684_06080).
3) 3-Ketoglutaryl-[acp] methyl ester => 3-Hydroxyglutaryl-[acp] methyl ester. 3-Ketoglutaryl-[acp] methyl ester + NADPH + H+ <=> 3-Hydroxyglutaryl-[acp] methyl ester + NADP+ (R10116, EC 1.1.1.100). Catalysed by 3-oxoacyl-[acyl-carrier protein] reductase: LS684_02755, fabG (LS684_05695), fabG (LS684_08070), LS684_08585, fabG (LS684_09325), LS684_12225, LS684_20610, fabG (LS684_22755), LS684_23885.
4) 3-Hydroxyglutaryl-[acp] methyl ester => Enoylglutaryl-[acp] methyl ester. 3-Hydroxyglutaryl-[acp] methyl ester <=> Enoylglutaryl-[acp] methyl ester + H2O (R10117, EC 4.2.1.59). Catalysed by 3-hydroxyacyl-[acyl-carrier-protein] dehydratase: fabZ (LS684_19095).
5) Enoylglutaryl-[acp] methyl ester => Glutaryl-[acp] methyl ester. Enoylglutaryl-[acp] methyl ester + NADPH + H+ <=> Glutaryl-[acp] methyl ester + NADP+ (R10118, EC 1.3.1.10). Catalysed by enoyl-[acyl-carrier protein] reductase I: fabI (LS684_06250).
6) Glutaryl-[acp] methyl ester => 3-Ketopimeloyl-[acp] methyl ester. Glutaryl-[acp] methyl ester + Malonyl-[acyl-carrier protein] <=> 3-Ketopimeloyl-[acp] methyl ester + CO2 + Acyl-carrier protein (R10119, EC 2.3.1.179). Catalysed by 3-oxoacyl-[acyl-carrier-protein] synthase II: fabF.
7) 3-Ketopimeloyl-[acp] methyl ester => 3-Hydroxypimeloyl-[acp] methyl ester. 3-Ketopimeloyl-[acp] methyl ester + NADPH + H+ <=> 3-Hydroxypimeloyl-[acp] methyl ester + NADP+ (R10120, EC 1.1.1.100). Catalysed by 3-oxoacyl-[acyl-carrier protein] reductase: LS684_02755, fabG, LS684_08585, LS684_12225, LS684_20610, LS684_23885.
8) 3-Hydroxypimeloyl-[acp] methyl ester => Enoylpimeloyl-[acp] methyl ester. 3-Hydroxypimeloyl-[acp] methyl ester <=> Enoylpimeloyl-[acp] methyl ester + H2O (R10121, EC 4.2.1.59). Catalysed by 3-hydroxyacyl-[acyl-carrier-protein] dehydratase: fabZ.
9) Enoylpimeloyl-[acp] methyl ester => Pimeloyl-[acyl-carrier protein] methyl ester. Enoylpimeloyl-[acp] methyl ester + NADPH + H+ <=> Pimeloyl-[acyl-carrier protein] methyl ester + NADP+ (R10122, EC 1.3.1.10). Catalysed by enoyl-[acyl-carrier protein] reductase I: fabI.
10) Pimeloyl-[acyl-carrier protein] methyl ester => Pimeloyl-[acyl-carrier protein]. Reaction R09725. No gene is listed for this step.

[Further reactions]
- Dethiobiotin => Biotin. Dethiobiotin + Sulfur donor + 2 S-Adenosyl-L-methionine + 2 e- + 2 H+ <=> Biotin + 2 L-Methionine + 2 5'-Deoxyadenosine (R01078, EC 2.8.1.6). Catalysed by biotin synthase: bioB (LS684_11620).
- Biotin => Biotinyl-5'-AMP. ATP + Biotin <=> Diphosphate + Biotinyl-5'-AMP (R01074, EC 6.3.4.15). Catalysed by BirA family transcriptional regulator, biotin operon repressor / biotin---[acetyl-CoA-carboxylase] ligase: LS684_13185.
- Biotinyl-5'-AMP => Holo-[carboxylase]. Biotinyl-5'-AMP + Apo-[carboxylase] <=> AMP + Holo-[carboxylase] (R05145, EC 6.3.4.15). Catalysed by BirA family transcriptional regulator, biotin operon repressor / biotin---[acetyl-CoA-carboxylase] ligase: LS684_13185.

[Compounds on the reference map, across all species]
L-Lysine; Urea; Biotin; 7,8-Diaminononanoate; Pimeloyl-CoA; 8-Amino-7-oxononanoate; Malonyl-[acyl-carrier protein]; Biotinyl-CoA; Dethiobiotin; Pimelate; Biocytin; Biotinyl-5'-AMP; Holo-[carboxylase]; Malonyl-[acp] methyl ester; Pimeloyl-[acyl-carrier protein]; Pimeloyl-[acyl-carrier protein] methyl ester; 3-Ketoglutaryl-[acp] methyl ester; 3-Hydroxyglutaryl-[acp] methyl ester; Enoylglutaryl-[acp] methyl ester; Glutaryl-[acp] methyl ester; 3-Ketopimeloyl-[acp] methyl ester; 3-Hydroxypimeloyl-[acp] methyl ester; Enoylpimeloyl-[acp] methyl ester; Bisnorbiotin; Tetranorbiotin; Biotin sulfoxide; Biotin sulfone; Long-chain acyl-[acyl-carrier protein]; 8-Amino-7-(carboxyamino)nonanoate

[Related pathways]
- Fatty acid biosynthesis; Lysine degradation
